# Selenocompound metabolism - Petaurus breviceps papuanus (sugar glider)
KEGG pathway pbrv00450
Organism: Petaurus breviceps papuanus (sugar glider) (Eukaryotes > Animals > Mammals > other Metatheria)
Derived from the reference map by orthology, which does not show that the pathway is active here.
Class: Metabolism > Metabolism of other amino acids

Reactions
  L-Selenocysteine => L-Alanine + Hydrogen selenide. L-Selenocysteine + Reduced acceptor <=> Hydrogen selenide + L-Alanine + Acceptor (R03599, EC 4.4.1.16). Catalysed by selenocysteine lyase: SCLY (138157690).
  Hydrogen selenide => Selenophosphoric acid. ATP + Hydrogen selenide + H2O <=> AMP + Selenophosphoric acid + Orthophosphate (R03595, EC 2.7.9.3). Catalysed by selenide, water dikinase: 138170725.
  O-Phosphoseryl-tRNA(Sec) + Selenophosphoric acid => L-Selenocysteinyl-tRNA(Sec). O-Phosphoseryl-tRNA(Sec) + Selenophosphoric acid + H2O <=> L-Selenocysteinyl-tRNA(Sec) + 2 Orthophosphate (R08224, EC 2.9.1.2). Catalysed by O-phospho-L-seryl-tRNASec:L-selenocysteinyl-tRNA synthase: SEPSECS (138146877).
  Selenate => Adenylyl selenate. ATP + Selenate <=> Diphosphate + Adenylyl selenate (R04929, EC 2.7.7.4). Catalysed by 3'-phosphoadenosine 5'-phosphosulfate synthase: PAPSS1 (138166410), PAPSS2 (138172158).
  Se-Methyl-L-selenocysteine => Methaneselenol. Se-Methyl-L-selenocysteine + H2O <=> Pyruvate + Ammonia + Methaneselenol (R09366, EC 4.4.1.13). Catalysed by kynurenine---oxoglutarate transaminase / cysteine-S-conjugate beta-lyase / glutamine---phenylpyruvate transaminase: 138147148, KYAT3 (138166050).
  Se-Methyl-L-selenocysteine => Methylselenopyruvate. Se-Methyl-L-selenocysteine + 4-Methylthio-2-oxobutanoic acid <=> Methylselenopyruvate + L-Methionine (R09373, EC 2.6.1.-). Catalysed by kynurenine---oxoglutarate transaminase / cysteine-S-conjugate beta-lyase / glutamine---phenylpyruvate transaminase: 138147148, KYAT3.
  L-Selenocystathionine => Selenohomocysteine. L-Selenocystathionine + H2O <=> Selenohomocysteine + Ammonia + Pyruvate (R04941, EC 4.4.1.13). Catalysed by kynurenine---oxoglutarate transaminase / cysteine-S-conjugate beta-lyase / glutamine---phenylpyruvate transaminase: 138147148, KYAT3.
  Selenohomocysteine => L-Selenomethionine. Selenohomocysteine + 5-Methyltetrahydropteroyltri-L-glutamate <=> L-Selenomethionine + Tetrahydropteroyltri-L-glutamate (R09365, EC 2.1.1.13). Catalysed by 5-methyltetrahydrofolate--homocysteine methyltransferase: MTR (138143258).
  L-Selenomethionine => Selenomethionyl-tRNA(Met). ATP + L-Selenomethionine + tRNA(Met) <=> AMP + Diphosphate + Selenomethionyl-tRNA(Met) (R04773, EC 6.1.1.10). Catalysed by methionyl-tRNA synthetase: MARS2 (138147587), MARS1 (138155082).
  Selenite => Hydrogen selenide. Hydrogen selenide + 3 NADP+ + 3 H2O <=> Selenite + 3 NADPH + 5 H+ (R03596, EC 1.8.1.9). Catalysed by thioredoxin reductase (NADPH): TXNRD3 (138158000), TXNRD1 (138169828), TXNRD2 (138171384).
  L-Seryl-tRNA(Sec) => O-Phosphoseryl-tRNA(Sec). L-Seryl-tRNA(Sec) + ATP <=> O-Phosphoseryl-tRNA(Sec) + ADP (R08223, EC 2.7.1.164). Catalysed by O-phosphoseryl-tRNA(Sec) kinase: PSTK (138169580).
  Methylselenic acid => Methaneselenol. 2 NADPH + 2 H+ + Methylselenic acid <=> 2 NADP+ + 2 H2O + Methaneselenol (R09372, EC 1.8.1.9). Catalysed by thioredoxin reductase (NADPH): TXNRD3, TXNRD1, TXNRD2.
